Organism: Equus caballus

Receptors in cell-cell communication lists:
- CSF1R: listed by ConnectomeDB2025; inferred from the human pair; PMID 2408759, 8355686

Ligand: CSF1